Chlorophyll biosynthesis (light-independent) in Picea abies

Class: Porphyrin-containing compound metabolism. Proteins placed by automatic annotation (unreviewed entries).

Member: ferredoxin:protochlorophyllide reductase (ATP-dependent) (EC 1.3.7.7). Genes: chlB (PACH01_0005, R4ZGR9), chlL (PACH01_0107, R4ZGU7), chlN (PACH01_0108, R4ZGW2)
  chlorophyllide a + oxidized 2[4Fe-4S]-[ferredoxin] + 2 ADP + 2 phosphate = protochlorophyllide a + reduced 2[4Fe-4S]-[ferredoxin] + 2 ATP + 2 H2O [RHEA:28202]
